L-phenylalanine biosynthesis in Pigmentiphaga litoralis

Class: Amino-acid biosynthesis. Proteins placed by automatic annotation (unreviewed entries).

Sub-pathway: phenylpyruvate from prephenate
Step 1 of 1: prephenate dehydratase (EC 4.2.1.51); chorismate mutase (EC 5.4.99.5). Genes: FHW18_005316 (A0A7Y9LPI2)
  prephenate + H(+) = 3-phenylpyruvate + CO2 + H2O [RHEA:21648]
  chorismate = prephenate [RHEA:13897]
